EMBL GEMs Deinococcus deserti VCD115: Purine and Pyrimidine Biosynthesis
Organism: Deinococcus deserti VCD115
21 reactions and 19 genes.
The model file names no subsystems; reactions are grouped by the subsystem or pathway that their identifiers have in BiGG, VMH, KEGG or MetaCyc, so a group may be only a fragment of its pathway.

1. Adenylosuccinate synthase (ADSS), EC 6.3.4.4
   L-Aspartate + GTP + IMP -> N6-(1,2-Dicarboxyethyl)-AMP + GDP + 2 H+ + Phosphate  (cytosol)
   Genes: WP_012692201.1

2. Adenylsuccinate lyase (ADSL1r), EC 4.3.2.2
   N6-(1,2-Dicarboxyethyl)-AMP <-> AMP + Fumarate  (cytosol)
   Genes: WP_041227549.1

3. Adenylosuccinate lyase (ADSL2r), EC 4.3.2.2
   (S)-2-[5-Amino-1-(5-phospho-D-ribosyl)imidazole-4-carboxamido]succinate <-> 5-Amino-1-(5-Phospho-D-ribosyl)imidazole-4-carboxamide + Fumarate  (cytosol)
   Genes: WP_041227549.1

4. Phosphoribosylaminoimidazolecarboxamide formyltransferase (AICART), EC 2.1.2.3
   10-Formyltetrahydrofolate + 5-Amino-1-(5-Phospho-D-ribosyl)imidazole-4-carboxamide <-> 5-Formamido-1-(5-phospho-D-ribosyl)imidazole-4-carboxamide + 5,6,7,8-Tetrahydrofolate  (cytosol)
   Genes: WP_012693687.1

5. IMP cyclohydrolase (IMPC), EC 3.5.4.10
   H2O + IMP <-> 5-Formamido-1-(5-phospho-D-ribosyl)imidazole-4-carboxamide  (cytosol)
   Genes: WP_012693687.1

6. Phosphoribosylglycinamide formyltransferase (GARFT), EC 2.1.2.2
   10-Formyltetrahydrofolate + N1-(5-Phospho-D-ribosyl)glycinamide <-> N2-Formyl-N1-(5-phospho-D-ribosyl)glycinamide + H+ + 5,6,7,8-Tetrahydrofolate  (cytosol)
   Genes: WP_012693728.1

7. Phosphoribosylformylglycinamidine synthase (PRFGS), EC 6.3.5.3
   ATP + N2-Formyl-N1-(5-phospho-D-ribosyl)glycinamide + L-Glutamine + H2O -> ADP + 2-(Formamido)-N1-(5-phospho-D-ribosyl)acetamidine + L-Glutamate + H+ + Phosphate  (cytosol)
   Genes: WP_012694277.1

8. Phosphoribosylaminoimidazole synthase (PRAIS), EC 6.3.3.1
   ATP + 2-(Formamido)-N1-(5-phospho-D-ribosyl)acetamidine -> ADP + 5-amino-1-(5-phospho-D-ribosyl)imidazole + 2 H+ + Phosphate  (cytosol)
   Genes: WP_012693481.1

9. Aspartate carbamoyltransferase (ASPCT), EC 2.1.3.2
   L-Aspartate + Carbamoyl phosphate -> N-Carbamoyl-L-aspartate + H+ + Phosphate  (cytosol)
   Genes: WP_012693920.1

10. Dihydroorotase (DHORTS), EC 3.5.2.3
   (S)-Dihydroorotate + H2O <-> N-Carbamoyl-L-aspartate + H+  (cytosol)
   Genes: WP_012693921.1

11. CTP synthase (glutamine) (CTPS2), EC 6.3.4.2
   ATP + L-Glutamine + H2O + UTP -> ADP + CTP + L-Glutamate + 2 H+ + Phosphate  (cytosol)
   Genes: WP_012693714.1

12. Dihydoorotic acid dehydrogenase  irreversible (DHORDi), EC 1.3.99.11
   (S)-Dihydroorotate + O2 -> Hydrogen peroxide + Orotate  (cytosol)
   Genes: WP_012693928.1

13. Orotate phosphoribosyltransferase (ORPT), EC 2.4.2.10
   Orotidine 5'-phosphate + Diphosphate <-> Orotate + 5-Phospho-alpha-D-ribose 1-diphosphate  (cytosol)
   Genes: WP_012694108.1

14. Glutamine phosphoribosyldiphosphate amidotransferase (GLUPRT), EC 2.4.2.14
   L-Glutamine + H2O + 5-Phospho-alpha-D-ribose 1-diphosphate -> L-Glutamate + Diphosphate + 5-Phospho-beta-D-ribosylamine  (cytosol)
   Genes: WP_012694278.1

15. Phosphoribosylglycinamide synthase (PRAGSr), EC 6.3.4.13
   ATP + Glycine + 5-Phospho-beta-D-ribosylamine <-> ADP + N1-(5-Phospho-D-ribosyl)glycinamide + H+ + Phosphate  (cytosol)
   Genes: WP_012693124.1

16. IMP dehydrogenase (IMPD), EC 1.1.1.205
   H2O + IMP + NAD+ -> H+ + NADH + Xanthosine 5'-phosphate  (cytosol)
   Genes: WP_012692588.1 or WP_012694352.1

17. GMP synthase (GMPS), EC 6.3.5.2
   ATP + Ammonium + Xanthosine 5'-phosphate -> AMP + GMP + 2 H+ + Diphosphate  (cytosol)
   Genes: WP_012692519.1

18. Guanylate kinase  GMPdATP (GK2), EC 2.7.4.8
   DATP + GMP <-> DADP + GDP  (cytosol)
   Genes: WP_012694474.1

19. GMP synthase (GMPS2), EC 6.3.5.2
   ATP + L-Glutamine + H2O + Xanthosine 5'-phosphate -> AMP + L-Glutamate + GMP + 2 H+ + Diphosphate  (cytosol)
   Genes: WP_012692519.1

20. Orotidine-5'-phosphate decarboxylase (OMPDC), EC 4.1.1.23
   H+ + Orotidine 5'-phosphate -> CO2 + UMP  (cytosol)
   Genes: WP_012693796.1

21. Phosphoribosylaminoimidazolesuccinocarboxamide synthase (PRASCSi), EC 6.3.2.6
   5-amino-1-(5-phospho-D-ribosyl)imidazole-4-carboxylate + L-Aspartate + ATP -> (S)-2-[5-Amino-1-(5-phospho-D-ribosyl)imidazole-4-carboxamido]succinate + ADP + H+ + Phosphate  (cytosol)
   Genes: WP_012694272.1

Genes: WP_041227549.1, WP_012692201.1, WP_012693687.1, WP_012693920.1, WP_012693714.1, WP_012693928.1, WP_012693921.1, WP_012693728.1, WP_012694474.1, WP_012694278.1, WP_012692519.1, WP_012692588.1, WP_012694352.1, WP_012693796.1, WP_012694108.1, WP_012693124.1, WP_012693481.1, WP_012694272.1, WP_012694277.1